MapMan bin: Redox homeostasis > ascorbate-based redox regulation > ascorbate metabolism > L-galactose biosynthesis pathway > GDP-D-mannose-epimerase (GME)
Species: Oryza sativa ssp. japonica
Database: MapMan bin assignment (PLAZA 5.0)
Identifier: 10.5.6.1.4
Parent bin: Redox homeostasis > ascorbate-based redox regulation > ascorbate metabolism > L-galactose biosynthesis pathway

Genes assigned to this bin (2):
- LOC4350816 (GDP-mannose 3,5-epimerase 2-like)
- LOC4348636 (GDP-mannose 3,5-epimerase 1-like)
